Tricarboxylic acid cycle in Geopseudomonas sagittaria

Class: Carbohydrate metabolism. Proteins placed by automatic annotation (unreviewed entries).

Sub-pathway: succinate from succinyl-CoA (ligase route)
Step 1 of 1: succinate--CoA ligase (ADP-forming) (EC 6.2.1.5); succinate--CoA ligase (GDP-forming) (EC 6.2.1.4). Genes: sucD (SAMN05216229_103289, A0A1I5RD29), sucC (SAMN05216229_103290, A0A1I5RET2)
  succinate + ATP + CoA = succinyl-CoA + ADP + phosphate [RHEA:17661]
  GTP + succinate + CoA = succinyl-CoA + GDP + phosphate [RHEA:22120]

Sub-pathway: fumarate from succinate (eukaryal route)
Step 1 of 1: succinate dehydrogenase (EC 1.3.5.1). Genes: SAMN05216229_103296 (A0A1I5RF58)
  a quinone + succinate = fumarate + a quinol [RHEA:40523]

Sub-pathway: (S)-malate from fumarate
Step 1 of 1: fumarate hydratase (EC 4.2.1.2). Genes: fumC (SAMN05216229_11078, A0A1I5VAB8)
  (S)-malate = fumarate + H2O [RHEA:12460]

Sub-pathway: oxaloacetate from (S)-malate (quinone route)
Step 1 of 1: malate dehydrogenase (quinone) (EC 1.1.5.4). Genes: mqo (SAMN05216229_11072, A0A1I5VAA6)
  (S)-malate + a quinone = a quinol + oxaloacetate [RHEA:46012]

Sub-pathway: isocitrate from oxaloacetate
Step 1 of 2: citrate synthase (unknown stereospecificity) (EC 2.3.3.16); citrate (Si)-synthase (EC 2.3.3.1). Genes: SAMN05216229_103299 (A0A1I5RDQ0)
  oxaloacetate + acetyl-CoA + H2O = citrate + CoA + H(+) [RHEA:16845]
Step 1 of 2: citrate synthase (unknown stereospecificity) (EC 2.3.3.16); citrate (Si)-synthase (EC 2.3.3.1); 2-methylcitrate synthase (EC 2.3.3.5). Genes: SAMN05216229_106253 (A0A1I5TR26), SAMN05216229_11865 (A0A1I5XZW1)
  oxaloacetate + acetyl-CoA + H2O = citrate + CoA + H(+) [RHEA:16845]
  propanoyl-CoA + oxaloacetate + H2O = (2S,3S)-2-methylcitrate + CoA + H(+) [RHEA:23780]
Step 2 of 2: aconitate hydratase (EC 4.2.1.3); 2-methylisocitrate dehydratase (EC 4.2.1.99). Genes: SAMN05216229_103218 (A0A1I5R8P6), SAMN05216229_106254 (A0A1I5TR41), SAMN05216229_11881 (A0A1I5Y1Y3)
  citrate = D-threo-isocitrate [RHEA:10336]
  (2S,3R)-3-hydroxybutane-1,2,3-tricarboxylate = 2-methyl-cis-aconitate + H2O [RHEA:17941]

Not placed at a step:
Other members. Genes: SAMN05216229_103297 (A0A1I5RDK9)
